# Streptomycin biosynthesis - Flavobacterium collinsii
KEGG pathway fcs00521
Organism: Flavobacterium collinsii (Prokaryotes > Bacteria > Bacteroidota > Flavobacterium)
Derived from the reference map by orthology, which does not show that the pathway is active here.
Class: Metabolism > Biosynthesis of other secondary metabolites

Streptomycin is an aminocyclitol-aminoglycoside antibiotic produced by Streptomyces griseus. Streptomycin consists of aminocyclitol (streptidine), 6-deoxyhexose (streptose), and N-methyl-L-glucosamine moieties, which are formed by independent biosynthetic pathways. All of the moieties are derived from D-glucose. The streptidine moiety is synthesized via myo-inositol, which is then oxidized at C-1 and transaminated to give scyllo-inosamine. After phosphorylation, the compound is transamidinated by arginine. The same procedure is repeated at the C-3 position. The streptose moiety is made from D-glucose via a dTDP-glucose pathway. The exact biosynthetic route for the N-methyl-L-glucosamine moiety is unknown, though the biosynthetic gene cluster have been proposed.

dTDP-L-Rha biosynthesis, Glc-1P => dTDP-L-Rha (module M00793, complete in this genome):
Step 1: D-Glucose 1-phosphate => dTDP-glucose. dTTP + D-Glucose 1-phosphate <=> Diphosphate + dTDP-glucose (R02328, EC 2.7.7.24). Catalysed by glucose-1-phosphate thymidylyltransferase: rfbA (TRV642_0327), TRV642_1057, glgC (TRV642_2581).
Step 2: dTDP-glucose => dTDP-4-oxo-6-deoxy-D-glucose. dTDP-glucose <=> dTDP-4-oxo-6-deoxy-D-glucose + H2O (R06513, EC 4.2.1.46). Catalysed by dTDP-glucose 4,6-dehydratase: rfbB (TRV642_0351), TRV642_1026.
Step 3: dTDP-4-oxo-6-deoxy-D-glucose <=> dTDP-4-dehydro-beta-L-rhamnose (R06514, EC 5.1.3.13). Catalysed by dTDP-4-dehydrorhamnose 3,5-epimerase: rfbC (TRV642_0329).
Step 4: dTDP-4-dehydro-beta-L-rhamnose => dTDP-L-rhamnose. dTDP-L-rhamnose + NADP+ <=> dTDP-4-dehydro-beta-L-rhamnose + NADPH + H+ (R02777, EC 1.1.1.133). Catalysed by dTDP-4-dehydrorhamnose reductase: TRV642_0328.

Further reactions:
- D-Glucose 1-phosphate <=> D-Glucose 6-phosphate (R08639, EC 5.4.2.2). Catalysed by phosphoglucomutase: pgcA (TRV642_0130).
- D-Glucose => D-Glucose 6-phosphate. ATP + D-Glucose <=> ADP + D-Glucose 6-phosphate (R00299, EC 2.7.1.2). Catalysed by glucokinase: TRV642_4551.

Compounds on the reference map, across all species:
D-Glucose; D-Glucose 6-phosphate; D-Glucose 1-phosphate; myo-Inositol; Streptomycin; dTDP-4-dehydro-beta-L-rhamnose; 2,4,6/3,5-Pentahydroxycyclohexanone; dTDP-glucose; Streptidine 6-phosphate; Streptomycin 6-phosphate; 1-Amino-1-deoxy-scyllo-inositol; Dihydrostreptomycin 6-phosphate; 1-Amino-1-deoxy-scyllo-inositol 4-phosphate; 1-Guanidino-1-deoxy-scyllo-inositol 4-phosphate; 1D-1-Guanidino-3-amino-1,3-dideoxy-scyllo-inositol; dTDP-L-rhamnose; dTDP-L-dihydrostreptose; 1D-myo-Inositol 3-phosphate; 1-Guanidino-1-deoxy-scyllo-inositol; 1D-1-Guanidino-1-deoxy-3-dehydro-scyllo-inositol; O-(1->4)-alpha-L-Dihydrostreptosyl-streptidine 6-phosphate; NDP-N-methyl-L-glucosamine; N1-Amidinostreptamine 6-phosphate; dTDP-4-oxo-6-deoxy-D-glucose

Modules complete in this genome:
- dTDP-L-Rha biosynthesis, Glc-1P => dTDP-L-Rha (M00793)

Related pathways:
- Polyketide sugar unit biosynthesis
